# Rpn1
Organism: Rattus norvegicus (translated from human by orthology)
Evidence: text mining, prediction, high-throughput screens or automatic expansion of pathway diagrams; not curated as such by hand
Identifier: M0R941

Text-mined or predicted regulation:
1. Transcription factors without a cited paper, each regulates transcription of Rpn1: A0A8I5ZMQ8, Fos [HOCOMOCO, PAZAR, DoRothEA confidence C]; A0A8I6AMA1, A6K0R2, A6K2T4, A6KCI3, Creb1, Fli1, Foxp2, Irf2, Klf1, Klf5, Lyl1, Meis1, Mxi1, Myc, Nfe2, Nfyb, Nrf1, Rfx2, Stat5b, Tbp, Zfx [ReMap, DoRothEA confidence D]; E2f4 [ARACNe-GTEx, PAZAR, DoRothEA confidence D]; Egr1 [PAZAR, ReMap, DoRothEA confidence B]; Ets1, Foxp1, Hnf4a, Mitf, Tal1, Tfap2c [PAZAR, DoRothEA confidence D]